Pentose phosphate pathway in Estrella lausannensis

Class: Carbohydrate degradation. Proteins placed by automatic annotation (unreviewed entries).

Sub-pathway: D-ribose 5-phosphate from D-ribulose 5-phosphate (non-oxidative stage)
Step 1 of 1: ribose-5-phosphate isomerase (EC 5.3.1.6). Genes: rpiA (ELAC_1097, A0A0H5DPF7)
  aldehydo-D-ribose 5-phosphate = D-ribulose 5-phosphate [RHEA:14657]

Sub-pathway: D-glyceraldehyde 3-phosphate and beta-D-fructose 6-phosphate from D-ribose 5-phosphate and D-xylulose 5-phosphate (non-oxidative stage)
Step 2 of 3: transaldolase (EC 2.2.1.2). Genes: tal1 (ELAC_0652, A0A0H5DQW8)
  D-sedoheptulose 7-phosphate + D-glyceraldehyde 3-phosphate = D-erythrose 4-phosphate + beta-D-fructose 6-phosphate [RHEA:17053]

Sub-pathway: D-ribulose 5-phosphate from D-glucose 6-phosphate (oxidative stage)
Step 1 of 3: glucose-6-phosphate dehydrogenase (NADP(+)) (EC 1.1.1.49); glucose-6-phosphate dehydrogenase [NAD(P)(+)] (EC 1.1.1.363). Genes: zwf (ELAC_0765, A0A0H5DP41)
  D-glucose 6-phosphate + NADP(+) = 6-phospho-D-glucono-1,5-lactone + NADPH + H(+) [RHEA:15841]
Step 2 of 3: 6-phosphogluconolactonase (EC 3.1.1.31). Genes: pgl (ELAC_0763, A0A0H5E4H8)
  6-phospho-D-glucono-1,5-lactone + H2O = 6-phospho-D-gluconate + H(+) [RHEA:12556]
Step 3 of 3: phosphogluconate dehydrogenase (NADP(+)-dependent, decarboxylating) (EC 1.1.1.44). Genes: gnd (ELAC_1775, A0A0H5DR10)
  6-phospho-D-gluconate + NADP(+) = D-ribulose 5-phosphate + CO2 + NADPH [RHEA:10116]
